L-valine biosynthesis in Persephonella marina EX-H1

Class: Amino-acid biosynthesis. Proteins placed by automatic annotation (unreviewed entries).

Sub-pathway: L-valine from pyruvate
Step 1 of 4: acetolactate synthase (EC 2.2.1.6). Genes: ilvN (PERMA_0157, C0QTE0), ilvB (PERMA_0158, C0QTE1)
  2 pyruvate + H(+) = (2S)-2-acetolactate + CO2 [RHEA:25249]
Step 4 of 4: branched-chain-amino-acid transaminase (EC 2.6.1.42). Genes: ilvE (PERMA_1229, C0QQQ6)
  L-isoleucine + 2-oxoglutarate = (S)-3-methyl-2-oxopentanoate + L-glutamate [RHEA:24801]
  L-leucine + 2-oxoglutarate = 4-methyl-2-oxopentanoate + L-glutamate [RHEA:18321]
  L-valine + 2-oxoglutarate = 3-methyl-2-oxobutanoate + L-glutamate [RHEA:24813]
